Complex: Predicted complex CGREF1-GMDS-TNKS2
Organism: Homo sapiens
Complex Portal accession: CPX-24713

Components:
GMDS (GDP-mannose 4,6 dehydratase, UniProt O60547)
CGREF1 (Cell growth regulator with EF hand domain protein 1, UniProt Q99674)
TNKS2 (Poly [ADP-ribose] polymerase tankyrase-2, UniProt Q9H2K2)

hu.MAP: huMAP3_01263.1
Evidence: machine learning method evidence used in automatic assertion (ECO:0008004)